Organism: Eragrostis curvula
Source: MapMan bin assignment (PLAZA 5.0)

Phospho-base N-methyltransferase (2):
EJB05_17326, EJB05_17328

Phosphotidyl-base N-methyltransferase (2):
EJB05_20858, EJB05_20873

CTP:phosphorylcholine cytidylyltransferase (2):
EJB05_09366 EJB05_24549

Aminoalcohol phosphotransferase (2):
EJB05_25460, EJB05_45787

Choline homeostasis (7):
EJB05_16265, EJB05_17187, EJB05_24912, EJB05_31124, EJB05_36682, EJB05_42604, EJB05_57659

Acyl-CoA:lysophosphatidylcholine acyltransferase (1):
EJB05_19489

MapMan bin: Lipid metabolism > glycerolipid biosynthesis > phosphatidylcholine
Identifier: 5.2.5
Parent bin: Lipid metabolism > glycerolipid biosynthesis
Child terms with annotated genes: Lipid metabolism > glycerolipid biosynthesis > phosphatidylcholine > phospho-base N-methyltransferase (2); Lipid metabolism > glycerolipid biosynthesis > phosphatidylcholine > phosphotidyl-base N-methyltransferase (2); Lipid metabolism > glycerolipid biosynthesis > phosphatidylcholine > CTP:phosphorylcholine cytidylyltransferase (2); Lipid metabolism > glycerolipid biosynthesis > phosphatidylcholine > aminoalcohol phosphotransferase (2); Lipid metabolism > glycerolipid biosynthesis > phosphatidylcholine > choline homeostasis (7); Lipid metabolism > glycerolipid biosynthesis > phosphatidylcholine > acyl-CoA:lysophosphatidylcholine acyltransferase (1)
